Reactions with no subsystem in Acidithiobacillus ferrivorans SS3
Subsystem of EMBL GEMs Acidithiobacillus ferrivorans SS3, a genome-scale metabolic model of Acidithiobacillus ferrivorans SS3. It holds 6 reactions and 7 genes.

1. Arsenate reductase (thioredoxin), EC 1.20.4.4
   Arsenate + Reduced thioredoxin => Arsenite + H2O + Oxidized thioredoxin  (cytosol)
   Genes: WP_014028931.1

2. CYSS2, EC 2.5.1.47
   O-Acetyl-L-serine + Thiosulfate => Acetate + S-Sulfo-L-cysteine  (cytosol)
   Genes: WP_041650195.1

3. Flavodoxin reductase (NADPH), EC 1.19.1.1, 1.19.1.
   H+ + Nicotinamide adenine dinucleotide phosphate - reduced + Flavodoxin (oxidized) - obsolete => Nicotinamide adenine dinucleotide phosphate + Flavodoxin (reduced) - obsolete  (cytosol)
   Genes: WP_014028978.1 and WP_014029152.1

4. Glutaredoxin reductase, EC 1.8.4.2
   Glutaredoxin (oxidized) + 2 Reduced glutathione => Glutaredoxin (reduced) + Oxidized glutathione  (cytosol)
   Genes: WP_014030234.1 or WP_081463265.1

5. Phosphoglycerate mutase, EC 5.4.2.12
   3-Phospho-D-glycerate <=> D-Glycerate 2-phosphate  (cytosol)
   Genes: WP_014029382.1

6. Biomass reaction
   0.000215957 10-Formyltetrahydrofolate + 0.497466 L-Alanine + 0.000215957 S-Adenosyl-L-methionine + 0.286451 L-Arginine + 0.233442 L-Asparagine + 0.233442 L-Aspartate + 52.4155 ATP + 0.00504062 Calcium + 0.00504062 Chloride + 0.000557809 Coenzyme A + 9.68419e-05 Co2+ + 0.129292 CTP + 0.000686609 Cu2+ + 0.0886878 L-Cysteine + 0.0253397 DATP + 0.0261638 DCTP + 0.0261638 DGTP + 0.0253397 DTTP + 0.000215957 Flavin adenine dinucleotide oxidized + 0.00650293 Fe2+ + 0.00756142 Fe3+ + 0.254849 L-Glutamine + 0.254849 L-Glutamate + 0.59329 Glycine + 0.208303 GTP + 47.0666 H2O + 0.0917461 L-Histidine + 0.281354 L-Isoleucine + 0.189029 Potassium + 0.436303 L-Leucine + 0.332324 L-Lysine + 0.148832 L-Methionine + 0.00840103 Magnesium + 0.000215957 5,10-Methylenetetrahydrofolate + 0.000669178 Mn2+ + 9.68419e-05 Menaquinol 8 + 0.00177318 Nicotinamide adenine dinucleotide + 0.000432883 Nicotinamide adenine dinucleotide phosphate + 0.179414 L-Phenylalanine + 0.214074 L-Proline + 0.000215957 Pyridoxal 5'-phosphate + 0.000215957 Riboflavin + 0.208977 L-Serine + 0.004201 Sulfate + 0.000215957 5,6,7,8-Tetrahydrofolate + 0.000215957 Thiamine diphosphate + 0.245675 L-Threonine + 0.0550478 L-Tryptophan + 0.133541 L-Tyrosine + 0.0968419 Undecaprenyl-diphospho-N-acetylmuramoyl-(N-acetylglucosamine)-L-ala-D-glu-meso-2,6-diaminopimeloyl-D-ala-D-ala + 0.139553 UTP + 0.409798 L-Valine + 0.000330231 Zinc => 52.2462 ADP + 52.2462 H+ + 52.242 Phosphate + 0.749462 Diphosphate  (cytosol)